5-methoxycarbonylmethyl-2-thiouridine-tRNA biosynthesis in Vireo altiloquus

Class: tRNA modification. Proteins placed by automatic annotation (unreviewed entries).

Other members. Genes: Elp1 (VIRALT_R10179, A0A7K5L1V4), Elp6 (VIRALT_R03016, A0A7K5L3J6), Urm1 (VIRALT_R12687, A0A7K5L3M7), Elp4 (VIRALT_R04326, A0A7K5LM48)
